# External stimuli response > drought > stomatal closure signalling > calcium sensor (CAS)

Organism: Marchantia polymorpha
Source: MapMan bin assignment (MapMan store resource 538)

Genes assigned to this bin (1):
- mapoly0104s0007

Identifier: 26.5.1.2
Parent bin: External stimuli response > drought > stomatal closure signalling
